MapMan bin: Coenzyme metabolism > molybdenum cofactor biosynthesis > modification
Species: Selaginella moellendorffii
Database: MapMan bin assignment (PLAZA 5.0)
Identifier: 7.1.4
Parent bin: Coenzyme metabolism > molybdenum cofactor biosynthesis
Child terms with annotated genes: Coenzyme metabolism > molybdenum cofactor biosynthesis > modification > molybdopterin sulfurase (ABA3) (1)

Coenzyme metabolism > molybdenum cofactor biosynthesis > modification > molybdopterin sulfurase (ABA3) (1):
- SMO144G0105
